Organism: Prunus mume
Source: PlantRegMap
Method: promoter motif matches that lie in conserved elements or pass the FunTFBS conservation filter

Targets with a functional binding site (FunTFBS) (12):
LOC103336079, LOC107880143, LOC103341495, LOC103333839, LOC103337694, LOC103342103, LOC103344582, LOC103324261, LOC103322052, LOC103343935, LOC103319650, LOC103344579

Targets with a motif in a conserved element (50):
LOC103339549, LOC103333364, LOC103338900, LOC103335737, LOC103332868, LOC107880524, LOC103320736, LOC103327732, LOC103327287, LOC103329395, LOC103324629, LOC103341184, LOC103334679, LOC103328825, LOC103335501, LOC103334748, rps3, LOC103339154, LOC103321432, LOC103321439, LOC103331242, LOC103342799, LOC103333734, LOC103322428, LOC103333772,
LOC103330816, LOC103334860, LOC103322512, LOC103336118, LOC103337492, LOC103331712, LOC103324213, LOC103331357, LOC103342529, LOC103328344, LOC103322013, LOC103333600, LOC103324899, LOC103330705, LOC103329564, LOC103333584, LOC107881244, LOC103342783, LOC103336869, LOC103335521, LOC103319111, LOC103330086, LOC103324802, LOC103335139, LOC103323611

Regulon: LOC103324889 targets
